Organism: Salimicrobium flavidum. Proteins placed by automatic annotation (unreviewed entries).

Sub-pathway: 1,4-dihydroxy-2-naphthoate from chorismate
Step 1 of 7: isochorismate synthase (EC 5.4.4.2). Genes: menF (SAMN05421687_103323, A0A1N7J3S4)
  chorismate = isochorismate [RHEA:18985]
Step 2 of 7: 2-succinyl-5-enolpyruvyl-6-hydroxy-3-cyclohexene-1-carboxylic-acid synthase (EC 2.2.1.9). Genes: menD (SAMN05421687_103324, A0A1N7J3Y9)
  isochorismate + 2-oxoglutarate + H(+) = 5-enolpyruvoyl-6-hydroxy-2-succinyl-cyclohex-3-ene-1-carboxylate + CO2 [RHEA:25593]
Step 3 of 7: 2-succinyl-6-hydroxy-2,4-cyclohexadiene-1-carboxylate synthase (EC 4.2.99.20). Genes: menH (SAMN05421687_103325, A0A1N7J3T9)
  5-enolpyruvoyl-6-hydroxy-2-succinyl-cyclohex-3-ene-1-carboxylate = (1R,6R)-6-hydroxy-2-succinyl-cyclohexa-2,4-diene-1-carboxylate + pyruvate [RHEA:25597]
Step 4 of 7: o-succinylbenzoate synthase (EC 4.2.1.113). Genes: menC (SAMN05421687_1235, A0A1N7KXY4)
  (1R,6R)-6-hydroxy-2-succinyl-cyclohexa-2,4-diene-1-carboxylate = 2-succinylbenzoate + H2O [RHEA:10196]
Step 5 of 7: o-succinylbenzoate--CoA ligase (EC 6.2.1.26). Genes: menE (SAMN05421687_103327, A0A1N7J464)
  2-succinylbenzoate + ATP + CoA = 2-succinylbenzoyl-CoA + AMP + diphosphate [RHEA:17009]
Step 6 of 7: 1,4-dihydroxy-2-naphthoyl-CoA synthase (EC 4.1.3.36). Genes: menB (SAMN05421687_103326, A0A1N7J3Z8)
  2-succinylbenzoyl-CoA + H(+) = 1,4-dihydroxy-2-naphthoyl-CoA + H2O [RHEA:26562]

Not placed at a step:
Other members. Genes: SAMN05421687_103328 (A0A1N7J3W7)

Pathway: 1,4-dihydroxy-2-naphthoate biosynthesis (quinol/quinone metabolism) in Salimicrobium flavidum.
